Pyrimidine salvage in Lacibacter sediminis S13-6-22

Genome GCF_014168535.1 (Bacteroidota); 8 of 11 orthologous groups present.

- Cdd, Cytidine deaminase (COG0295; EC 3.5.4.5): H4075_RS10995 (WP_182800901.1, 161 aa)
- SsnA, Cytosine deaminase (COG0402; EC 3.5.4.1): H4075_RS18930 (WP_182802383.1, 391 aa)
- Upp, Uracil phosphoribosyltransferase (COG0035; EC 2.4.2.9): H4075_RS02900 (WP_182803981.1, 216 aa)
- PyrR, Uracil phosphoribosyltransferase (COG2065; EC 2.4.2.9): H4075_RS14075 (WP_182801469.1, 169 aa), H4075_RS16075 (WP_182801848.1, 164 aa)
- NrdB, Ribonucleotide reductase beta subunit (COG0208; EC 1.17.4.1): H4075_RS13315 (WP_182801327.1, 323 aa)
- NrdA, Ribonucleotide reductase alpha subunit (COG0209; EC 1.17.4.1): H4075_RS13320 (WP_182801328.1, 798 aa), H4075_RS18540 (WP_182802313.1, 1123 aa)
- Tdk, Thymidine kinase (COG1435; EC 2.7.1.21): H4075_RS06265 (WP_182805167.1, 190 aa)
- Udp, Uridine phosphorylase (COG2820; EC 2.4.2.3): H4075_RS08955 (WP_182806058.1, 291 aa)
Not found in this genome: Udk (COG0572), DeoA (COG0213), URH1 (COG1957)
